Riboflavin/FAD biosynthesis in Microbulbifer agarilyticus GP101

Genome GCF_001999945.1 (Gammaproteobacteria); 7 of 12 orthologous groups present.

- ribA, GTP cyclohydrolase II (COG0807; EC 3.5.4.25): Mag101_RS03000 (WP_077400609.1, 371 aa), Mag101_RS03030 (WP_077408007.1, 202 aa)
- RibD1, Diaminohydroxyphosphoribosylaminopyrimidine deaminase (COG0117; EC 3.5.4.26): Mag101_RS02990 (WP_077400601.1, 377 aa)
- RibD2, 5-amino-6-(5-phosphoribosylamino)uracil reductase (COG1985; EC 1.1.1.193): Mag101_RS02990 (WP_077400601.1, 377 aa)
- RibB, 3,4-dihydroxy-2-butanone 4-phosphate synthase (COG0108; EC 4.1.99.12): Mag101_RS03000 (WP_077400609.1, 371 aa)
- RibE, 6,7-dimethyl-8-ribityllumazine synthase (COG0054; EC 2.5.1.78): Mag101_RS03005 (WP_010131707.1, 156 aa)
- RibC, Riboflavin synthase (COG0307; EC 2.5.1.9): Mag101_RS02995 (WP_077400605.1, 220 aa)
- RibF1, FAD synthase (COG0196; EC 2.7.7.2): Mag101_RS14430 (WP_077406519.1, 325 aa)
Not found in this genome: gch3 (COG2429), ArfB (COG1402), RibCA (COG1731), RifK (COG1339), RibL (COG0615)
